MapMan bin: Protein biosynthesis > ribosome biogenesis > large ribosomal subunit (LSU) > LSU proteome > component RPP1
Species: Solanum tuberosum
Database: MapMan bin assignment (PLAZA 5.0)
Identifier: 17.1.2.1.46
Parent bin: Protein biosynthesis > ribosome biogenesis > large ribosomal subunit (LSU) > LSU proteome

Genes assigned to this bin (6):
LOC102577891, LOC102580322, LOC102580654, LOC102582163, LOC102585385, PGSC0003DMG400032190
